Organism: Flagellatimonas centrodinii R2A-3, genome GCF_016918765.2 (Gammaproteobacteria); 33 of 33 orthologous groups of one pathway present.

- RplA, Ribosomal protein L1 (COG0081): JN531_RS03460 (WP_228347464.1, 231 aa)
- RplB, Ribosomal protein L2 (COG0090): JN531_RS03395 (WP_228347451.1, 277 aa)
- RplC, Ribosomal protein L3 (COG0087): JN531_RS03410 (WP_228347454.1, 212 aa)
- RplD, Ribosomal protein L4 (COG0088): JN531_RS03405 (WP_228347453.1, 201 aa)
- RplE, Ribosomal protein L5 (COG0094): JN531_RS03350 (WP_228347442.1, 178 aa)
- RplF, Ribosomal protein L6P/L9E (COG0097): JN531_RS03335 (WP_228347439.1, 176 aa)
- RplI, Ribosomal protein L9 (COG0359): JN531_RS11645 (WP_228349034.1, 154 aa)
- RplJ, Ribosomal protein L10 (COG0244): JN531_RS03455 (WP_228347463.1, 173 aa)
- RplK, Ribosomal protein L11 (COG0080): JN531_RS03465 (WP_228347465.1, 142 aa)
- RplL, Ribosomal protein L7/L12 (COG0222): JN531_RS03450 (WP_228347462.1, 124 aa)
- RplM, Ribosomal protein L13 (COG0102): JN531_RS09870 (WP_228348706.1, 142 aa)
- RplN, Ribosomal protein L14 (COG0093): JN531_RS03360 (WP_228347444.1, 121 aa)
- RplO, Ribosomal protein L15 (COG0200): JN531_RS03315 (WP_228347436.1, 144 aa)
- RplP, Ribosomal protein L16/L10AE (COG0197): JN531_RS03375 (WP_228347447.1, 137 aa)
- RplQ, Ribosomal protein L17 (COG0203): JN531_RS03280 (WP_228347430.1, 133 aa)
- RplR, Ribosomal protein L18 (COG0256): JN531_RS03330 (WP_228347438.1, 116 aa)
- RplS, Ribosomal protein L19 (COG0335): JN531_RS13805 (WP_228349440.1, 117 aa)
- RplT, Ribosomal protein L20 (COG0292): JN531_RS09965 (WP_228348723.1, 118 aa)
- RplU, Ribosomal protein L21 (COG0261): JN531_RS00745 (WP_228346941.1, 104 aa)
- RplV, Ribosomal protein L22 (COG0091): JN531_RS03385 (WP_228347449.1, 110 aa)
- RplW, Ribosomal protein L23 (COG0089): JN531_RS03400 (WP_228347452.1, 99 aa)
- RplX, Ribosomal protein L24 (COG0198): JN531_RS03355 (WP_228347443.1, 108 aa)
- RplY, Ribosomal protein L25 (general stress protein Ctc) (COG1825): JN531_RS11365 (WP_228348981.1, 216 aa)
- RpmA, Ribosomal protein L27 (COG0211): JN531_RS00740 (WP_228346940.1, 86 aa)
- RpmB, Ribosomal protein L28 (COG0227): JN531_RS05225 (WP_228347803.1, 78 aa)
- RpmC, Ribosomal protein L29 (COG0255): JN531_RS03370 (WP_228347446.1, 68 aa)
- RpmD, Ribosomal protein L30/L7E (COG1841): JN531_RS03320 (WP_228347437.1, 62 aa)
- RpmE, Ribosomal protein L31 (COG0254): JN531_RS06120 (WP_228347976.1, 80 aa)
- RpmF, Ribosomal protein L32 (COG0333): JN531_RS01670 (WP_228347121.1, 65 aa)
- RpmG, Ribosomal protein L33 (COG0267): JN531_RS05230 (WP_228347804.1, 58 aa)
- RpmH, Ribosomal protein L34 (COG0230): JN531_RS08025 (WP_228348344.1, 44 aa)
- RpmI, Ribosomal protein L35 (COG0291): JN531_RS09960 (WP_228348722.1, 65 aa)
- RpmJ, Ribosomal protein L36 (COG0257): JN531_RS03305 (WP_029888787.1, 37 aa)

Pathway or system: Ribosome 50S subunit.
